MapMan bin: Solute transport > carrier-mediated transport > MFS superfamily > OCT family > nicotinate transporter (NiaP)
Species: Glycine max
Database: MapMan bin assignment (PLAZA 5.0)
Identifier: 24.2.2.3.1
Parent bin: Solute transport > carrier-mediated transport > MFS superfamily > OCT family

Genes assigned to this bin (2):
- LOC100786568 (organic cation/carnitine transporter 7)
- LOC100816337 (organic cation/carnitine transporter 7)
